MapMan bin: Photosynthesis > calvin cycle > ribulose-1,5-bisphosphat carboxylase/oxygenase (RuBisCo) activity
Species: Populus trichocarpa
Database: MapMan bin assignment (PLAZA 5.0)
Identifier: 1.2.1
Parent bin: Photosynthesis > calvin cycle
Child terms with annotated genes: Photosynthesis > calvin cycle > ribulose-1,5-bisphosphat carboxylase/oxygenase (RuBisCo) activity > RuBisCo heterodimer (5); Photosynthesis > calvin cycle > ribulose-1,5-bisphosphat carboxylase/oxygenase (RuBisCo) activity > RuBisCo assembly (19); Photosynthesis > calvin cycle > ribulose-1,5-bisphosphat carboxylase/oxygenase (RuBisCo) activity > RuBisCo regulation (7)

Photosynthesis > calvin cycle > ribulose-1,5-bisphosphat carboxylase/oxygenase (RuBisCo) activity > RuBisCo heterodimer (5):
LOC18107762, LOC127904144, LOC18099496, Potri.006G167901, LOC7477424

Photosynthesis > calvin cycle > ribulose-1,5-bisphosphat carboxylase/oxygenase (RuBisCo) activity > RuBisCo assembly (19):
LOC18098223, LOC18100301, LOC18103840, LOC18105034, LOC18105953, LOC18107674, LOC7453907, LOC7457592, LOC7461344, LOC7462985, LOC7465149, LOC7467367, LOC7467923, LOC7474619, LOC7482225, LOC7483228, LOC7484541, LOC7491161, Potri.015G123600

Photosynthesis > calvin cycle > ribulose-1,5-bisphosphat carboxylase/oxygenase (RuBisCo) activity > RuBisCo regulation (7):
LOC18097983 LOC7453625 LOC7458129 LOC7463083 LOC7468818 LOC7487971 LOC7498187
